# Amino acid metabolism > amino acid degradation > branched-chain amino acids

Organism: Beta vulgaris subsp. vulgaris
Source: MapMan bin assignment (MapMan store resource 534)

Amino acid metabolism > amino acid degradation > branched-chain amino acids > branched-chain aminotransferase (BCAT) (4):
bv1_014510_wjkq, bv6_137390_hpyy, bv8_197810_odgu, bv8_197820_zkpt

Amino acid metabolism > amino acid degradation > branched-chain amino acids > branched-chain alpha-keto acid dehydrogenase complex (5):
bv1_010630_aqjn, bv3_059720_tshd, bv3_067170_eajj, bv4_070850_ydmi, bv6_132750_rrqz

Amino acid metabolism > amino acid degradation > branched-chain amino acids > isovaleryl-CoA-dehydrogenase (IVDH) (1):
- bv9_208200_roux

Amino acid metabolism > amino acid degradation > branched-chain amino acids > 3-hydroxyisobutyryl-CoA hydrolase (CHY) (1):
- bv2_038240_kdso

Amino acid metabolism > amino acid degradation > branched-chain amino acids > leucine (5):
- bv1_016040_zdum
- bv5_119740_odai
- bv3_063160_uyto
- bv5_104920_uacf
- bv4_073980_anes

Amino acid metabolism > amino acid degradation > branched-chain amino acids > valine (3):
bv8_187780_acum, bv9_221950_csrh, bv9_221960_zfec

Amino acid metabolism > amino acid degradation > branched-chain amino acids > isoleucine (1):
- bv8_187780_acum

Amino acid metabolism > amino acid degradation > branched-chain amino acids > acyl-CoA dehydrogenase oxidation (4):
bv3_049320_saaj bv3_057690_fwmj bv4_091820_kgpn bv8_188680_ihts

Identifier: 4.6.7
Parent bin: Amino acid metabolism > amino acid degradation
Child terms with annotated genes: Amino acid metabolism > amino acid degradation > branched-chain amino acids > branched-chain aminotransferase (BCAT) (4); Amino acid metabolism > amino acid degradation > branched-chain amino acids > branched-chain alpha-keto acid dehydrogenase complex (5); Amino acid metabolism > amino acid degradation > branched-chain amino acids > isovaleryl-CoA-dehydrogenase (IVDH) (1); Amino acid metabolism > amino acid degradation > branched-chain amino acids > 3-hydroxyisobutyryl-CoA hydrolase (CHY) (1); Amino acid metabolism > amino acid degradation > branched-chain amino acids > leucine (5); Amino acid metabolism > amino acid degradation > branched-chain amino acids > valine (3); Amino acid metabolism > amino acid degradation > branched-chain amino acids > isoleucine (1); Amino acid metabolism > amino acid degradation > branched-chain amino acids > acyl-CoA dehydrogenase oxidation (4)
